Glycerol degradation via glycerol kinase pathway in Cimex lectularius

Class: Polyol metabolism. Proteins placed by automatic annotation (unreviewed entries).

Sub-pathway: sn-glycerol 3-phosphate from glycerol
Step 1 of 1: glycerol kinase (EC 2.7.1.30). Genes: LOC106672772 (A0A8I6SEV9), LOC106668835 (A0A8I6TFY8)
  glycerol + ATP = sn-glycerol 3-phosphate + ADP + H(+) [RHEA:21644]

Not placed at a step:
Other members. Genes: LOC106665660 (A0A8I6RK46), LOC106670503 (A0A8I6S3H6), LOC106668835 (A0A8I6SJW9)
